Nicotinate and nicotinamide metabolism - Dictyoglomus turgidum
KEGG pathway dtu00760
Organism: Dictyoglomus turgidum (Prokaryotes > Bacteria > Dictyoglomota > Dictyoglomus)
Derived from the reference map by orthology, which does not show that the pathway is active here.
Only part of this genome's gene assignments is listed here.
Class: Metabolism > Metabolism of cofactors and vitamins

NAD biosynthesis, aspartate => quinolinate => NAD (module M00115, complete in this genome)
1) L-Aspartate => Iminoaspartate. L-Aspartate + Oxygen <=> Iminoaspartate + Hydrogen peroxide (R00481, EC 1.4.3.16). Catalysed by L-aspartate oxidase: Dtur_0753.
2) Iminoaspartate => Quinolinate. Quinolinate + 2 H2O + Orthophosphate <=> Iminoaspartate + Glycerone phosphate (R04292, EC 2.5.1.72). Catalysed by quinolinate synthase: Dtur_0754.
3) Quinolinate => Nicotinate D-ribonucleotide. Nicotinate D-ribonucleotide + Diphosphate + CO2 <=> Quinolinate + 5-Phospho-alpha-D-ribose 1-diphosphate (R03348, EC 2.4.2.19). Catalysed by nicotinate-nucleotide pyrophosphorylase (carboxylating): Dtur_0752.
4) Nicotinate D-ribonucleotide <=> Deamino-NAD+. ATP + Nicotinate D-ribonucleotide <=> Diphosphate + Deamino-NAD+ (R03005, EC 2.7.7.18). Catalysed by nicotinate-nucleotide adenylyltransferase: Dtur_1278.
5) Deamino-NAD+ => NAD+. ATP + Deamino-NAD+ + L-Glutamine + H2O <=> AMP + Diphosphate + NAD+ + L-Glutamate (R00257, EC 6.3.5.1). Catalysed by NAD+ synthase (glutamine-hydrolysing): Dtur_0182.

Further reactions
  Nicotinate D-ribonucleotide <=> Nicotinate. Nicotinate D-ribonucleotide + Diphosphate + ADP + Orthophosphate <=> Nicotinate + 5-Phospho-alpha-D-ribose 1-diphosphate + ATP + H2O + H+ (R01724, EC 6.3.4.21). Catalysed by nicotinate phosphoribosyltransferase: Dtur_0123.
  Nicotinate D-ribonucleotide => Nicotinate D-ribonucleoside. Nicotinate D-ribonucleotide + H2O <=> Nicotinate D-ribonucleoside + Orthophosphate (R03346, EC 3.1.3.5). Catalysed by 5'/3'-nucleotidase: Dtur_1108.
  Nicotinamide D-ribonucleotide <=> NAD+. ATP + Nicotinamide D-ribonucleotide <=> Diphosphate + NAD+ (R00137, EC 2.7.7.18). Catalysed by nicotinate-nucleotide adenylyltransferase: Dtur_1278.
  NAD+ => NADP+. ATP + NAD+ <=> ADP + NADP+ (R00104, EC 2.7.1.23). Catalysed by NAD+ kinase: Dtur_1046.
  Nicotinamide D-ribonucleotide => Nicotinamide-beta-riboside. Nicotinamide D-ribonucleotide + H2O <=> Nicotinamide-beta-riboside + Orthophosphate (R02323, EC 3.1.3.5). Catalysed by 5'/3'-nucleotidase: Dtur_1108.

Modules complete in this genome
  NAD biosynthesis, aspartate => quinolinate => NAD (M00115)
